Type V secretion system in Alkalitalea saponilacus SCBZ-SP2

Genome GCF_002201795.1 (Bacteroidota); 1 of 4 orthologous groups present.

- TamB, Autotransporter translocation and assembly protein TamB (COG2911): CDL62_RS04365 (WP_079558330.1, 1286 aa), CDL62_RS12765 (WP_079558966.1, 1456 aa)
Not found in this genome: FhaC (COG2831), Hia (COG5295), EstA (COG5571)
